Homologous recombination - Mesorhizobium loti NZP2037
KEGG pathway mln03440
Organism: Mesorhizobium loti NZP2037 (Prokaryotes > Bacteria > Alphaproteobacteria > Mesorhizobium)
Genes are placed on KEGG's reference pathway by orthology. The organism may not use every step.
Class: Genetic Information Processing > Replication and repair

Homologous recombination (HR) is essential for the accurate repair of DNA double-strand breaks (DSBs), potentially lethal lesions. HR takes place in the late S-G2 phase of the cell cycle and involves the generation of a single-stranded region of DNA, followed by strand invasion, formation of a Holliday junction, DNA synthesis using the intact strand as a template, branch migration and resolution. It is investigated that RecA/Rad51 family proteins play a central role. The breast cancer susceptibility protein Brca2 and the RecQ helicase BLM (Bloom syndrome mutated) are tumor suppressors that maintain genome integrity, at least in part, through HR.

Genes
A9174_21275: single-stranded-DNA-specific exonuclease RecJ [K07462; EC 3.1.-.-]
A9174_22000: single-stranded DNA-binding protein [K03111]
A9174_00015: DNA replication/repair protein RecF [K03629]
A9174_27350: DNA repair protein RecO [K03584]
A9174_00265: recombination protein RecR [K06187]
A9174_24665: recombinase RecA [K03553]
A9174_08865: DNA polymerase I [K02335; EC 2.7.7.7]
A9174_06380: Holliday junction DNA helicase RuvA [K03550]
A9174_06385: Holliday junction DNA helicase RuvB [K03551; EC 5.6.2.4]
A9174_06365: crossover junction endodeoxyribonuclease RuvC [K01159; EC 3.1.21.10]
A9174_21655: ATP-dependent DNA helicase RecG [K03655; EC 5.6.2.4]
A9174_21500: DNA polymerase III subunit alpha [K02337; EC 2.7.7.7]
A9174_00010: DNA polymerase III subunit beta [K02338; EC 2.7.7.7]
A9174_00285: DNA polymerase III subunit gamma/tau [K02343; EC 2.7.7.7]
A9174_04435: DNA polymerase III subunit delta [K02340; EC 2.7.7.7]
A9174_23100: DNA polymerase III subunit delta' [K02341; EC 2.7.7.7]
A9174_04360: DNA polymerase III subunit epsilon [K02342; EC 2.7.7.7]
A9174_26950: DNA polymerase III subunit chi [K02339; EC 2.7.7.7]
A9174_05875: primosomal protein N' [K04066; EC 5.6.2.4]
